# Fatty acid biosynthesis - Candidatus Izimoplasma sp. HR1
KEGG pathway mbj00061
Organism: Candidatus Izimoplasma sp. HR1 (Prokaryotes > Bacteria > Mycoplasmatota > Izemoplasma)
Projected from a reference pathway through KEGG orthologs, so not all of it need apply to this organism.
Class: Metabolism > Lipid metabolism

Fatty acid biosynthesis, elongation (module M00083, complete in this genome):
(1) Acetyl-[acyl-carrier protein] + Malonyl-[acyl-carrier protein] => Acetoacetyl-[acp]. Acetyl-[acyl-carrier protein] + Malonyl-[acyl-carrier protein] <=> Acetoacetyl-[acp] + CO2 + Acyl-carrier protein (R04355, EC 2.3.1.179). Catalysed by 3-oxoacyl-[acyl-carrier-protein] synthase II: fabF (KQ51_00027).
(2) Acetoacetyl-[acp] <=> (3R)-3-Hydroxybutanoyl-[acyl-carrier protein]. (3R)-3-Hydroxybutanoyl-[acyl-carrier protein] + NADP+ <=> Acetoacetyl-[acp] + NADPH + H+ (R04533, EC 1.1.1.100). Catalysed by 3-oxoacyl-[acyl-carrier protein] reductase: fabG_1 (KQ51_00029), fabG_2 (KQ51_01050).
(3) (3R)-3-Hydroxybutanoyl-[acyl-carrier protein] <=> But-2-enoyl-[acyl-carrier protein]. (3R)-3-Hydroxybutanoyl-[acyl-carrier protein] <=> But-2-enoyl-[acyl-carrier protein] + H2O (R04428, EC 4.2.1.59). Catalysed by 3-hydroxyacyl-[acyl-carrier-protein] dehydratase: fabZ (KQ51_00026).
(4) But-2-enoyl-[acyl-carrier protein] <=> Butyryl-[acp]. Butyryl-[acp] + NAD+ <=> But-2-enoyl-[acyl-carrier protein] + NADH + H+ (R04429, EC 1.3.1.9). Catalysed by enoyl-[acyl-carrier protein] reductase II: KQ51_00031.
(5) Butyryl-[acp] + Malonyl-[acyl-carrier protein] => 3-Oxohexanoyl-[acp]. Butyryl-[acp] + Malonyl-[acyl-carrier protein] <=> 3-Oxohexanoyl-[acp] + CO2 + Acyl-carrier protein (R04952, EC 2.3.1.179). Catalysed by 3-oxoacyl-[acyl-carrier-protein] synthase II: fabF.
(6) 3-Oxohexanoyl-[acp] <=> (3R)-3-Hydroxyhexanoyl-[acyl-carrier protein]. (3R)-3-Hydroxyhexanoyl-[acyl-carrier protein] + NADP+ <=> 3-Oxohexanoyl-[acp] + NADPH + H+ (R04953, EC 1.1.1.100). Catalysed by 3-oxoacyl-[acyl-carrier protein] reductase: fabG_1, fabG_2.
(7) (3R)-3-Hydroxyhexanoyl-[acyl-carrier protein] <=> trans-Hex-2-enoyl-[acp]. (3R)-3-Hydroxyhexanoyl-[acyl-carrier protein] <=> trans-Hex-2-enoyl-[acp] + H2O (R04954, EC 4.2.1.59). Catalysed by 3-hydroxyacyl-[acyl-carrier-protein] dehydratase: fabZ.
(8) trans-Hex-2-enoyl-[acp] <=> Hexanoyl-[acp]. Hexanoyl-[acp] + NAD+ <=> trans-Hex-2-enoyl-[acp] + NADH + H+ (R04955, EC 1.3.1.9). Catalysed by enoyl-[acyl-carrier protein] reductase II: KQ51_00031.
(9) Hexanoyl-[acp] + Malonyl-[acyl-carrier protein] => 3-Oxooctanoyl-[acp]. Hexanoyl-[acp] + Malonyl-[acyl-carrier protein] <=> 3-Oxooctanoyl-[acp] + CO2 + Acyl-carrier protein (R04957, EC 2.3.1.179). Catalysed by 3-oxoacyl-[acyl-carrier-protein] synthase II: fabF.
(10) 3-Oxooctanoyl-[acp] <=> (3R)-3-Hydroxyoctanoyl-[acyl-carrier protein]. (3R)-3-Hydroxyoctanoyl-[acyl-carrier protein] + NADP+ <=> 3-Oxooctanoyl-[acp] + NADPH + H+ (R04536, EC 1.1.1.100). Catalysed by 3-oxoacyl-[acyl-carrier protein] reductase: fabG_1, fabG_2.
(11) (3R)-3-Hydroxyoctanoyl-[acyl-carrier protein] <=> trans-Oct-2-enoyl-[acp]. (3R)-3-Hydroxyoctanoyl-[acyl-carrier protein] <=> trans-Oct-2-enoyl-[acp] + H2O (R04537, EC 4.2.1.59). Catalysed by 3-hydroxyacyl-[acyl-carrier-protein] dehydratase: fabZ.
(12) trans-Oct-2-enoyl-[acp] <=> Octanoyl-[acp]. Octanoyl-[acp] + NAD+ <=> trans-Oct-2-enoyl-[acp] + NADH + H+ (R04958, EC 1.3.1.9). Catalysed by enoyl-[acyl-carrier protein] reductase II: KQ51_00031.
(13) Octanoyl-[acp] + Malonyl-[acyl-carrier protein] => 3-Oxodecanoyl-[acp]. Octanoyl-[acp] + Malonyl-[acyl-carrier protein] <=> 3-Oxodecanoyl-[acp] + CO2 + Acyl-carrier protein (R04960, EC 2.3.1.179). Catalysed by 3-oxoacyl-[acyl-carrier-protein] synthase II: fabF.
(14) 3-Oxodecanoyl-[acp] <=> (3R)-3-Hydroxydecanoyl-[acyl-carrier protein]. (3R)-3-Hydroxydecanoyl-[acyl-carrier protein] + NADP+ <=> 3-Oxodecanoyl-[acp] + NADPH (R04534, EC 1.1.1.100). Catalysed by 3-oxoacyl-[acyl-carrier protein] reductase: fabG_1, fabG_2.
(15) (3R)-3-Hydroxydecanoyl-[acyl-carrier protein] <=> trans-Dec-2-enoyl-[acp]. (3R)-3-Hydroxydecanoyl-[acyl-carrier protein] <=> trans-Dec-2-enoyl-[acp] + H2O (R04535, EC 4.2.1.59). Catalysed by 3-hydroxyacyl-[acyl-carrier-protein] dehydratase: fabZ.
(16) trans-Dec-2-enoyl-[acp] <=> Decanoyl-[acp]. Decanoyl-[acp] + NAD+ <=> trans-Dec-2-enoyl-[acp] + NADH + H+ (R04961, EC 1.3.1.9). Catalysed by enoyl-[acyl-carrier protein] reductase II: KQ51_00031.
(17) Decanoyl-[acp] + Malonyl-[acyl-carrier protein] => 3-Oxododecanoyl-[acp]. Decanoyl-[acp] + Malonyl-[acyl-carrier protein] <=> 3-Oxododecanoyl-[acp] + CO2 + Acyl-carrier protein (R04963, EC 2.3.1.179). Catalysed by 3-oxoacyl-[acyl-carrier-protein] synthase II: fabF.
(18) 3-Oxododecanoyl-[acp] <=> (3R)-3-Hydroxydodecanoyl-[acyl-carrier protein]. (3R)-3-Hydroxydodecanoyl-[acyl-carrier protein] + NADP+ <=> 3-Oxododecanoyl-[acp] + NADPH + H+ (R04964, EC 1.1.1.100). Catalysed by 3-oxoacyl-[acyl-carrier protein] reductase: fabG_1, fabG_2.
(19) (3R)-3-Hydroxydodecanoyl-[acyl-carrier protein] <=> trans-Dodec-2-enoyl-[acp]. (3R)-3-Hydroxydodecanoyl-[acyl-carrier protein] <=> trans-Dodec-2-enoyl-[acp] + H2O (R04965, EC 4.2.1.59). Catalysed by 3-hydroxyacyl-[acyl-carrier-protein] dehydratase: fabZ.
(20) trans-Dodec-2-enoyl-[acp] <=> Dodecanoyl-[acyl-carrier protein]. Dodecanoyl-[acyl-carrier protein] + NAD+ <=> trans-Dodec-2-enoyl-[acp] + NADH + H+ (R04724, EC 1.3.1.9). Catalysed by enoyl-[acyl-carrier protein] reductase II: KQ51_00031.
(21) Dodecanoyl-[acyl-carrier protein] + Malonyl-[acyl-carrier protein] => 3-Oxotetradecanoyl-[acp]. Dodecanoyl-[acyl-carrier protein] + Malonyl-[acyl-carrier protein] <=> 3-Oxotetradecanoyl-[acp] + CO2 + Acyl-carrier protein (R04726, EC 2.3.1.179). Catalysed by 3-oxoacyl-[acyl-carrier-protein] synthase II: fabF.
(22) 3-Oxotetradecanoyl-[acp] <=> (3R)-3-Hydroxytetradecanoyl-[acyl-carrier protein]. (3R)-3-Hydroxytetradecanoyl-[acyl-carrier protein] + NADP+ <=> 3-Oxotetradecanoyl-[acp] + NADPH + H+ (R04566, EC 1.1.1.100). Catalysed by 3-oxoacyl-[acyl-carrier protein] reductase: fabG_1, fabG_2.
(23) (3R)-3-Hydroxytetradecanoyl-[acyl-carrier protein] <=> trans-Tetradec-2-enoyl-[acp]. (3R)-3-Hydroxytetradecanoyl-[acyl-carrier protein] <=> trans-Tetradec-2-enoyl-[acp] + H2O (R04568, EC 4.2.1.59). Catalysed by 3-hydroxyacyl-[acyl-carrier-protein] dehydratase: fabZ.
(24) trans-Tetradec-2-enoyl-[acp] <=> Tetradecanoyl-[acp]. Tetradecanoyl-[acp] + NAD+ <=> trans-Tetradec-2-enoyl-[acp] + NADH + H+ (R04966, EC 1.3.1.9). Catalysed by enoyl-[acyl-carrier protein] reductase II: KQ51_00031.
(25) Tetradecanoyl-[acp] + Malonyl-[acyl-carrier protein] => 3-Oxohexadecanoyl-[acp]. Tetradecanoyl-[acp] + Malonyl-[acyl-carrier protein] <=> 3-Oxohexadecanoyl-[acp] + CO2 + Acyl-carrier protein (R04968, EC 2.3.1.179). Catalysed by 3-oxoacyl-[acyl-carrier-protein] synthase II: fabF.
(26) 3-Oxohexadecanoyl-[acp] <=> (3R)-3-Hydroxypalmitoyl-[acyl-carrier protein]. (3R)-3-Hydroxypalmitoyl-[acyl-carrier protein] + NADP+ <=> 3-Oxohexadecanoyl-[acp] + NADPH + H+ (R04543, EC 1.1.1.100). Catalysed by 3-oxoacyl-[acyl-carrier protein] reductase: fabG_1, fabG_2.
(27) (3R)-3-Hydroxypalmitoyl-[acyl-carrier protein] <=> trans-Hexadec-2-enoyl-[acp]. (3R)-3-Hydroxypalmitoyl-[acyl-carrier protein] <=> trans-Hexadec-2-enoyl-[acp] + H2O (R04544, EC 4.2.1.59). Catalysed by 3-hydroxyacyl-[acyl-carrier-protein] dehydratase: fabZ.
(28) trans-Hexadec-2-enoyl-[acp] <=> Hexadecanoyl-[acp]. Hexadecanoyl-[acp] + NAD+ <=> trans-Hexadec-2-enoyl-[acp] + NADH + H+ (R04969, EC 1.3.1.9). Catalysed by enoyl-[acyl-carrier protein] reductase II: KQ51_00031.

Fatty acid biosynthesis, initiation (module M00082, complete in this genome):
(1) Acetyl-CoA <=> Malonyl-CoA. ATP + Acetyl-CoA + HCO3- <=> ADP + Orthophosphate + Malonyl-CoA (R00742, EC 6.4.1.2). Catalysed by acetyl-CoA carboxylase, biotin carboxylase subunit: cfiB (KQ51_00035); acetyl-CoA carboxylase carboxyl transferase subunit alpha: accA (KQ51_00033); acetyl-CoA carboxylase carboxyl transferase subunit beta: accD (KQ51_00034); acetyl-CoA carboxylase biotin carboxyl carrier protein: accB (KQ51_00036).
(2) Malonyl-CoA => Malonyl-[acyl-carrier protein]. Malonyl-CoA + Acyl-carrier protein <=> CoA + Malonyl-[acyl-carrier protein] (R01626, EC 2.3.1.39). Catalysed by [acyl-carrier-protein] S-malonyltransferase: fabD (KQ51_00030).
(3) From the substrate of step 1: Acetyl-CoA => Acetyl-[acyl-carrier protein]. Reaction R01624. No gene is listed for this step.
(4) Acetyl-[acyl-carrier protein] + Malonyl-[acyl-carrier protein] => Acetoacetyl-[acp]. Reaction R04355 (fabF), as in step 1 of module M00083.
* Alternative to steps 3-4: Acetyl-CoA + Malonyl-[acyl-carrier protein] => Acetoacetyl-[acp]. Acetyl-CoA + Malonyl-[acyl-carrier protein] <=> Acetoacetyl-[acp] + CoA + CO2 (R10707, EC 2.3.1.180). Catalysed by 3-oxoacyl-[acyl-carrier-protein] synthase III: fabH_1 (KQ51_00032), fabH_2 (KQ51_01051).

Further reactions:
* Acyl-[acyl-carrier protein] + Malonyl-[acyl-carrier protein] => 3-Oxoacyl-[acyl-carrier protein]. Acyl-[acyl-carrier protein] + Malonyl-[acyl-carrier protein] <=> 3-Oxoacyl-[acyl-carrier protein] + CO2 + Acyl-carrier protein (R02768, EC 2.3.1.179). Catalysed by 3-oxoacyl-[acyl-carrier-protein] synthase II: fabF.
* 3-Oxoacyl-[acyl-carrier protein] <=> (3R)-3-Hydroxyacyl-[acyl-carrier protein]. (3R)-3-Hydroxyacyl-[acyl-carrier protein] + NADP+ <=> 3-Oxoacyl-[acyl-carrier protein] + NADPH + H+ (R02767, EC 1.1.1.100). Catalysed by 3-oxoacyl-[acyl-carrier protein] reductase: fabG_1, fabG_2.
* (3R)-3-Hydroxyacyl-[acyl-carrier protein] <=> trans-2,3-Dehydroacyl-[acyl-carrier protein]. (3R)-3-Hydroxyacyl-[acyl-carrier protein] <=> trans-2,3-Dehydroacyl-[acyl-carrier protein] + H2O (R10208, EC 4.2.1.59). Catalysed by 3-hydroxyacyl-[acyl-carrier-protein] dehydratase: fabZ.
* trans-2,3-Dehydroacyl-[acyl-carrier protein] <=> Acyl-[acyl-carrier protein]. Acyl-[acyl-carrier protein] + NAD+ <=> trans-2,3-Dehydroacyl-[acyl-carrier protein] + NADH + H+ (R01403, EC 1.3.1.9). Catalysed by enoyl-[acyl-carrier protein] reductase II: KQ51_00031.
* Hexadecanoyl-[acp] + Malonyl-[acyl-carrier protein] => 3-Oxostearoyl-[acp]. Hexadecanoyl-[acp] + Malonyl-[acyl-carrier protein] <=> 3-Oxostearoyl-[acp] + Acyl-carrier protein + CO2 (R07762, EC 2.3.1.179). Catalysed by 3-oxoacyl-[acyl-carrier-protein] synthase II: fabF.
* 3-Oxostearoyl-[acp] <=> (3R)-3-Hydroxyoctadecanoyl-[acyl-carrier protein]. 3-Oxostearoyl-[acp] + NADPH + H+ <=> (3R)-3-Hydroxyoctadecanoyl-[acyl-carrier protein] + NADP+ (R07763, EC 1.1.1.100). Catalysed by 3-oxoacyl-[acyl-carrier protein] reductase: fabG_1, fabG_2.
* (3R)-3-Hydroxyoctadecanoyl-[acyl-carrier protein] <=> (2E)-Octadecenoyl-[acp]. (3R)-3-Hydroxyoctadecanoyl-[acyl-carrier protein] <=> (2E)-Octadecenoyl-[acp] + H2O (R07764, EC 2.3.1.-, 4.2.1.-). Catalysed by 3-hydroxyacyl-[acyl-carrier-protein] dehydratase: fabZ.
* (2E)-Octadecenoyl-[acp] <=> Octadecanoyl-[acyl-carrier protein]. (2E)-Octadecenoyl-[acp] + NADH + H+ <=> Octadecanoyl-[acyl-carrier protein] + NAD+ (R07765, EC 1.3.1.9). Catalysed by enoyl-[acyl-carrier protein] reductase II: KQ51_00031.

Other genes on the map:
* acpP_1 (KQ51_00037): Acyl carrier protein [K02078]
* acpP_2 (KQ51_01749): Acyl carrier protein [K02078]

Modules complete in this genome:
* Fatty acid biosynthesis, initiation (M00082)
* Fatty acid biosynthesis, elongation (M00083)
